Organism: Heligmosomoides polygyrus. Proteins placed by automatic annotation (unreviewed entries).

Sub-pathway: dimethylallyl diphosphate from isopentenyl diphosphate
Step 1 of 1: isopentenyl-diphosphate Delta-isomerase (EC 5.3.3.2). Genes: A0A183GCI7
  isopentenyl diphosphate = dimethylallyl diphosphate [RHEA:23284]

Pathway: dimethylallyl diphosphate biosynthesis (isoprenoid biosynthesis) in Heligmosomoides polygyrus.
